Pathway: Integrated stress response (ISR) signaling pathway - Methylobacterium aquaticum
KEGG pathway maqu04156
Organism: Methylobacterium aquaticum (Prokaryotes > Bacteria > Alphaproteobacteria > Methylobacterium)
Genes are placed on KEGG's reference pathway by orthology. The organism may not use every step.
Class: Cellular Processes > Cell growth and death

Genes:
htpG (Maq22A_c19800): heat shock protein 90 [K04079]
Maq22A_1p34000: tRNA-Met [K14230]
Maq22A_1p36670: tRNA-Met [K14230]
Maq22A_1p37095: tRNA-Met [K14230]
Maq22A_c00080: tRNA-Met [K14230]
Maq22A_c01930: tRNA-Met [K14230]
Maq22A_c05515: tRNA-Met [K14230]
Maq22A_c13255: tRNA-Met [K14230]
Maq22A_c16210: tRNA-Met [K14230]
Maq22A_c21140: tRNA-Met [K14230]
Maq22A_c22650: tRNA-Met [K14230]
Maq22A_c25130: tRNA-Met [K14230]
dnaK (Maq22A_c19350): molecular chaperone DnaK [K04043]
groL (Maq22A_1p32670): molecular chaperone GroEL [K04077; EC 5.6.1.7]
chaC (Maq22A_c17780): ChaC family protein [K07232; EC 4.3.2.7]
chaC (Maq22A_c23770): gamma-glutamyl cyclotransferase [K07232; EC 4.3.2.7]
